Protein biosynthesis > organelle machinery > mitochondrial ribosome > small ribosomal subunit proteome > component mtRPS6
Medicago truncatula, MapMan bin assignment (PLAZA 5.0)

Identifier: 17.7.1.2.5
Parent bin: Protein biosynthesis > organelle machinery > mitochondrial ribosome > small ribosomal subunit proteome

Genes assigned to this bin (3):
- Medtr7g103190
- Medtr6g088605
- Medtr5g037160
